Path2Models BMID000000141343: Phosphonate and phosphinate metabolism
Organism: Delftia sp. (strain Cs1-4)
4 reactions and 6 genes.
The model assigns no subsystems; reactions are grouped by the KEGG pathway of their KEGG reaction, so a group may be only a fragment of its pathway. Arrows are two-way because the pipeline did not curate directions.

reaction | equation | compartment | EC | gene rule | PMID
Phosphonoacetate phosphonohydrolase | H2O + hydrogen phosphonatoacetate(2-) ⇌ H(+) + acetate + phosphate | intracellular | 3.11.1.2 | DelCs14_0243 | -
2-Phosphonoacetaldehyde phosphonohydrolase | H2O + phosphonoacetaldehyde ⇌ H(+) + acetaldehyde + phosphate | intracellular | 3.11.1.1 | DelCs14_4244 or MetaCyc_GH2F_4318_MONOMER | -
acetyl-CoA:demethylphosphinothricin N-acetyltransferase | H(+) + CoA + N-acetyl demethylphosphinothricin ⇌ acetyl-CoA(4-) + demethyl-phosphinothricin | intracellular | 2.3.1.- | DelCs14_1265 | -
R04249 | (2-aminoethyl)phosphonic acid zwitterion ⇌ 1-hydroxy-2-aminoethylphosphonic acid | intracellular | 1.1.99.- | DelCs14_2533 or DelCs14_5317 | -

Genes: DelCs14_0243, DelCs14_4244, MetaCyc_GH2F_4318_MONOMER, DelCs14_1265, DelCs14_2533, DelCs14_5317